IMP biosynthesis via de novo pathway in Grimontia celer

Class: Purine metabolism. Proteins placed by automatic annotation (unreviewed entries).

Sub-pathway: IMP from 5-formamido-1-(5-phospho-D-ribosyl)imidazole-4-carboxamide
Step 1 of 1: IMP cyclohydrolase (EC 3.5.4.10); phosphoribosylaminoimidazolecarboxamide formyltransferase (EC 2.1.2.3). Genes: purH (GCE9029_04932, A0A128FGA9)
  IMP + H2O = 5-formamido-1-(5-phospho-D-ribosyl)imidazole-4-carboxamide [RHEA:18445]
  (6R)-10-formyltetrahydrofolate + 5-amino-1-(5-phospho-beta-D-ribosyl)imidazole-4-carboxamide = 5-formamido-1-(5-phospho-D-ribosyl)imidazole-4-carboxamide + (6S)-5,6,7,8-tetrahydrofolate [RHEA:22192]

Sub-pathway: N(1)-(5-phospho-D-ribosyl)glycinamide from 5-phospho-alpha-D-ribose 1-diphosphate
Step 1 of 2: amidophosphoribosyltransferase (EC 2.4.2.14). Genes: purF (GCE9029_01916, A0A128F1A4)
  5-phospho-beta-D-ribosylamine + L-glutamate + diphosphate = 5-phospho-alpha-D-ribose 1-diphosphate + L-glutamine + H2O [RHEA:14905]
Step 2 of 2: phosphoribosylamine--glycine ligase (EC 6.3.4.13). Genes: purD (GCE9029_04933, A0A128FES1)
  5-phospho-beta-D-ribosylamine + glycine + ATP = N(1)-(5-phospho-beta-D-ribosyl)glycinamide + ADP + phosphate + H(+) [RHEA:17453]

Sub-pathway: N(2)-formyl-N(1)-(5-phospho-D-ribosyl)glycinamide from N(1)-(5-phospho-D-ribosyl)glycinamide (10-formyl THF route)
Step 1 of 1: phosphoribosylglycinamide formyltransferase 1 (EC 2.1.2.2). Genes: purN (GCE9029_02061, A0A128F0Y0)
  N(1)-(5-phospho-beta-D-ribosyl)glycinamide + (6R)-10-formyltetrahydrofolate = N(2)-formyl-N(1)-(5-phospho-beta-D-ribosyl)glycinamide + (6S)-5,6,7,8-tetrahydrofolate + H(+) [RHEA:15053]

Sub-pathway: N(2)-formyl-N(1)-(5-phospho-D-ribosyl)glycinamide from N(1)-(5-phospho-D-ribosyl)glycinamide (formate route)
Step 1 of 1: phosphoribosylglycinamide formyltransferase 2 (EC 6.3.1.21). Genes: purT (GCE9029_00900, A0A128EVD9)
  N(1)-(5-phospho-beta-D-ribosyl)glycinamide + formate + ATP = N(2)-formyl-N(1)-(5-phospho-beta-D-ribosyl)glycinamide + ADP + phosphate + H(+) [RHEA:24829]

Sub-pathway: 5-amino-1-(5-phospho-D-ribosyl)imidazole from N(2)-formyl-N(1)-(5-phospho-D-ribosyl)glycinamide
Step 1 of 2: phosphoribosylformylglycinamidine synthase (EC 6.3.5.3). Genes: purL (GCE9029_00126, A0A128ERU1)
  N(2)-formyl-N(1)-(5-phospho-beta-D-ribosyl)glycinamide + L-glutamine + ATP + H2O = 2-formamido-N(1)-(5-O-phospho-beta-D-ribosyl)acetamidine + L-glutamate + ADP + phosphate + H(+) [RHEA:17129]
Step 2 of 2: phosphoribosylformylglycinamidine cyclo-ligase (EC 6.3.3.1). Genes: purM (GCE9029_02060, A0A128F0W3)
  2-formamido-N(1)-(5-O-phospho-beta-D-ribosyl)acetamidine + ATP = 5-amino-1-(5-phospho-beta-D-ribosyl)imidazole + ADP + phosphate + H(+) [RHEA:23032]

Sub-pathway: 5-amino-1-(5-phospho-D-ribosyl)imidazole-4-carboxylate from 5-amino-1-(5-phospho-D-ribosyl)imidazole (N5-CAIR route)
Step 1 of 2: 5-(carboxyamino)imidazole ribonucleotide synthase (EC 6.3.4.18). Genes: purK (GCE9029_04834, A0A128FEB5)
  5-amino-1-(5-phospho-beta-D-ribosyl)imidazole + hydrogencarbonate + ATP = 5-carboxyamino-1-(5-phospho-D-ribosyl)imidazole + ADP + phosphate + 2 H(+) [RHEA:19317]
Step 2 of 2: 5-(carboxyamino)imidazole ribonucleotide mutase (EC 5.4.99.18). Genes: purE (GCE9029_04833, A0A128FEA5)
  5-carboxyamino-1-(5-phospho-D-ribosyl)imidazole + H(+) = 5-amino-1-(5-phospho-D-ribosyl)imidazole-4-carboxylate [RHEA:13193]

Sub-pathway: 5-amino-1-(5-phospho-D-ribosyl)imidazole-4-carboxamide from 5-amino-1-(5-phospho-D-ribosyl)imidazole-4-carboxylate
Step 1 of 2: phosphoribosylaminoimidazolesuccinocarboxamide synthase (EC 6.3.2.6). Genes: purC (GCE9029_02046, A0A128F1T7)
  5-amino-1-(5-phospho-D-ribosyl)imidazole-4-carboxylate + L-aspartate + ATP = (2S)-2-[5-amino-1-(5-phospho-beta-D-ribosyl)imidazole-4-carboxamido]succinate + ADP + phosphate + 2 H(+) [RHEA:22628]
Step 2 of 2: adenylosuccinate lyase (EC 4.3.2.2). Genes: purB (GCE9029_00455, A0A128EUF6)
  N(6)-(1,2-dicarboxyethyl)-AMP = fumarate + AMP [RHEA:16853]
  (2S)-2-[5-amino-1-(5-phospho-beta-D-ribosyl)imidazole-4-carboxamido]succinate = 5-amino-1-(5-phospho-beta-D-ribosyl)imidazole-4-carboxamide + fumarate [RHEA:23920]

Sub-pathway: formate from 10-formyl-5,6,7,8-tetrahydrofolate
Step 1 of 1: formyltetrahydrofolate deformylase (EC 3.5.1.10). Genes: purU (GCE9029_01765, A0A128F093)
  (6R)-10-formyltetrahydrofolate + H2O = (6S)-5,6,7,8-tetrahydrofolate + formate + H(+) [RHEA:19833]
